Propanoate degradation in Rothia kristinae

Class: Organic acid metabolism. Proteins placed by automatic annotation (unreviewed entries).

Member: aconitate hydratase (EC 4.2.1.3). Genes: acnA (AN277_0204945, A0A199NU83)
  citrate = D-threo-isocitrate [RHEA:10336]
Member: methylisocitrate lyase (EC 4.1.3.30). Genes: AN277_0207355 (A0A199NSD4)
  (2S,3R)-3-hydroxybutane-1,2,3-tricarboxylate = pyruvate + succinate [RHEA:16809]
Member: 3-isopropylmalate dehydratase (EC 4.2.1.33). Genes: leuC (AN277_0208135, A0A147E525)
  (2R,3S)-3-isopropylmalate = (2S)-2-isopropylmalate [RHEA:32287]
